A KEGG organism pathway
Organism: Halobacteroides halobius (Prokaryotes > Bacteria > Clostridia > Halobacteroides)
Projected from a reference pathway through KEGG orthologs, so not all of it need apply to this organism.
Only part of this genome's gene assignments is listed here.

[Reaction sequence 1]
1. D-Fructose 6-phosphate + D-Glyceraldehyde 3-phosphate <=> D-Erythrose 4-phosphate + D-Xylulose 5-phosphate (R01067, EC 2.2.1.1). Catalysed by transketolase: Halha_1569, Halha_1737, Halha_2221, Halha_2222, Halha_2324.
2. D-Erythrose 4-phosphate + D-Fructose 6-phosphate <=> Sedoheptulose 7-phosphate + D-Glyceraldehyde 3-phosphate. Sedoheptulose 7-phosphate + D-Glyceraldehyde 3-phosphate <=> D-Erythrose 4-phosphate + D-Fructose 6-phosphate (R08575, EC 2.2.1.2). Catalysed by transaldolase: Halha_1570, Halha_1738, Halha_2325.
3. Sedoheptulose 7-phosphate + D-Glyceraldehyde 3-phosphate <=> D-Ribose 5-phosphate + D-Xylulose 5-phosphate (R01641, EC 2.2.1.1). Catalysed by transketolase: Halha_1569, Halha_1737, Halha_2221, Halha_2222, Halha_2324.
4. D-Xylulose 5-phosphate <=> D-Ribulose 5-phosphate. D-Ribulose 5-phosphate <=> D-Xylulose 5-phosphate (R01529, EC 5.1.3.1). Catalysed by ribulose-phosphate 3-epimerase: Halha_0891, Halha_2323, Halha_2327.
5. D-Ribulose 5-phosphate <=> D-Ribose 5-phosphate. D-Ribose 5-phosphate <=> D-Ribulose 5-phosphate (R01056, EC 5.3.1.6). Catalysed by ribose 5-phosphate isomerase B: Halha_2472.

[Reaction sequence 2 (genes listed for only part of it)]
1. beta-D-Glucose 6-phosphate => D-Glucono-1,5-lactone 6-phosphate. Reaction R02736 or R10907.
2. D-Glucono-1,5-lactone 6-phosphate => 6-Phospho-D-gluconate. Reaction R02035.
3. 6-Phospho-D-gluconate => D-Ribulose 5-phosphate. Reaction R01528 or R10221.
4. D-Ribulose 5-phosphate <=> D-Xylulose 5-phosphate. Reaction R01529 (Halha_0891, Halha_2323, Halha_2327), as in step 4 of reaction sequence 1.
5. From the product of step 3: D-Ribulose 5-phosphate <=> D-Ribose 5-phosphate. Reaction R01056 (Halha_2472), as in step 5 of reaction sequence 1.
6. D-Ribose 5-phosphate + D-Xylulose 5-phosphate <=> Sedoheptulose 7-phosphate + D-Glyceraldehyde 3-phosphate. Reaction R01641 (Halha_1569, Halha_1737, Halha_2221, Halha_2222, Halha_2324), as in step 3 of reaction sequence 1.
7. Sedoheptulose 7-phosphate + D-Glyceraldehyde 3-phosphate <=> D-Erythrose 4-phosphate + D-Fructose 6-phosphate. Reaction R08575 (Halha_1570, Halha_1738, Halha_2325), as in step 2 of reaction sequence 1.
8. D-Erythrose 4-phosphate + D-Xylulose 5-phosphate <=> D-Fructose 6-phosphate + D-Glyceraldehyde 3-phosphate. Reaction R01067 (Halha_1569, Halha_1737, Halha_2221, Halha_2222, Halha_2324), as in step 1 of reaction sequence 1.
9. D-Fructose 6-phosphate <=> alpha-D-Glucose 6-phosphate. alpha-D-Glucose 6-phosphate <=> D-Fructose 6-phosphate (R13199, EC 5.3.1.9). Catalysed by glucose-6-phosphate isomerase: Halha_0490.
10. alpha-D-Glucose 6-phosphate <=> beta-D-Glucose 6-phosphate (R02739, EC 5.3.1.9). Catalysed by glucose-6-phosphate isomerase: Halha_0490.

[Reaction sequence 3 (genes listed for only part of it)]
1. D-Ribulose 5-phosphate + Formaldehyde <=> D-arabino-Hex-3-ulose 6-phosphate. Reaction R05338.
2. D-arabino-Hex-3-ulose 6-phosphate <=> D-Fructose 6-phosphate (R05339, EC 5.3.1.27). Catalysed by 6-phospho-3-hexuloisomerase: Halha_2326.
3. D-Fructose 6-phosphate => D-Fructose 1,6-bisphosphate. ATP + D-Fructose 6-phosphate <=> ADP + D-Fructose 1,6-bisphosphate (R00756, EC 2.7.1.11). Catalysed by 6-phosphofructokinase 1: Halha_0398.
4. D-Fructose 1,6-bisphosphate <=> D-Glyceraldehyde 3-phosphate. D-Fructose 1,6-bisphosphate <=> Glycerone phosphate + D-Glyceraldehyde 3-phosphate (R01068, EC 4.1.2.13). Catalysed by fructose-bisphosphate aldolase, class II: Halha_2484, Halha_2508.

[Further reactions]
- 2-Dehydro-3-deoxy-6-phospho-D-gluconate <=> D-Glyceraldehyde 3-phosphate + Pyruvate (R05605, EC 4.1.2.14). Catalysed by 2-dehydro-3-deoxyphosphogluconate aldolase / (4S)-4-hydroxy-2-oxoglutarate aldolase: Halha_2526.
- D-Ribose 5-phosphate <=> 5-Phospho-alpha-D-ribose 1-diphosphate. ATP + D-Ribose 5-phosphate <=> AMP + 5-Phospho-alpha-D-ribose 1-diphosphate (R01049, EC 2.7.6.1). Catalysed by ribose-phosphate pyrophosphokinase: Halha_0099.
- 2-Dehydro-3-deoxy-D-gluconate => 2-Dehydro-3-deoxy-6-phospho-D-gluconate. ATP + 2-Dehydro-3-deoxy-D-gluconate <=> ADP + 2-Dehydro-3-deoxy-6-phospho-D-gluconate (R01541, EC 2.7.1.45). Catalysed by 2-dehydro-3-deoxygluconokinase: Halha_2527.
- D-Fructose 1,6-bisphosphate => D-Fructose 6-phosphate. D-Fructose 1,6-bisphosphate + H2O <=> D-Fructose 6-phosphate + Orthophosphate (R00762, EC 3.1.3.11). Catalysed by fructose-1,6-bisphosphatase II: Halha_1874, Halha_2483.
- alpha-D-Glucose 6-phosphate <=> beta-D-Fructose 6-phosphate (R02740, EC 5.3.1.9). Catalysed by glucose-6-phosphate isomerase: Halha_0490.
- alpha-D-Ribose 1-phosphate <=> D-Ribose 5-phosphate (R01057, EC 5.4.2.2, 5.4.2.7). Catalysed by phosphoglucomutase: Halha_0109; phosphopentomutase: Halha_0581.
- 2-Deoxy-D-ribose 1-phosphate <=> 2-Deoxy-D-ribose 5-phosphate (R02749, EC 5.4.2.7). Catalysed by phosphopentomutase: Halha_0581.
- 2-Deoxy-D-ribose 5-phosphate <=> D-Glyceraldehyde 3-phosphate. 2-Deoxy-D-ribose 5-phosphate <=> D-Glyceraldehyde 3-phosphate + Acetaldehyde (R01066, EC 4.1.2.4). Catalysed by deoxyribose-phosphate aldolase: Halha_1572, Halha_1880, Halha_2220.

This pathway is Pentose phosphate pathway - Halobacteroides halobius.
KEGG pathway hhl00030
Class: Metabolism > Carbohydrate metabolism

[Modules complete in this genome]
- PRPP biosynthesis, ribose-5P => PRPP (M00005)
- Pentose phosphate pathway, non-oxidative phase, fructose-6P => ribose-5P (M00007)
